Organism: Phytohabitans flavus. Proteins placed by automatic annotation (unreviewed entries).

Sub-pathway: chorismate from D-erythrose 4-phosphate and phosphoenolpyruvate
Step 1 of 7: 3-deoxy-7-phosphoheptulonate synthase (EC 2.5.1.54). Genes: aroF_1 (Pflav_083250, A0A6F8Y742), aroF_2 (Pflav_090120, A0A6F8Y910)
  D-erythrose 4-phosphate + phosphoenolpyruvate + H2O = 7-phospho-2-dehydro-3-deoxy-D-arabino-heptonate + phosphate [RHEA:14717]
Step 2 of 7: 3-dehydroquinate synthase (EC 4.2.3.4). Genes: aroB (Pflav_006730, A0A6F8XKD1)
  7-phospho-2-dehydro-3-deoxy-D-arabino-heptonate = 3-dehydroquinate + phosphate [RHEA:21968]
Step 5 of 7: shikimate kinase (EC 2.7.1.71). Genes: aroK (Pflav_006690, A0A6F8XKE4)
  shikimate + ATP = 3-phosphoshikimate + ADP + H(+) [RHEA:13121]
Step 6 of 7: 3-phosphoshikimate 1-carboxyvinyltransferase (EC 2.5.1.19). Genes: aroA1 (Pflav_080520, A0A6F8Y696)
  3-phosphoshikimate + phosphoenolpyruvate = 5-O-(1-carboxyvinyl)-3-phosphoshikimate + phosphate [RHEA:21256]

Not placed at a step:
Other members. Genes: aroC (Pflav_006680, A0A6F8XKD5)

Pathway: chorismate biosynthesis (metabolic intermediate biosynthesis) in Phytohabitans flavus.
